Pathway: Peptidoglycan biosynthesis - Viridibacillus arvi
KEGG pathway vij00550
Organism: Viridibacillus arvi (Prokaryotes > Bacteria > Bacilli > Viridibacillus)
Genes are placed on KEGG's reference pathway by orthology. The organism may not use every step.
Class: Metabolism > Glycan biosynthesis and metabolism

[Reactions]
  UDP-N-acetyl-alpha-D-glucosamine => UDP-N-acetyl-3-(1-carboxyvinyl)-D-glucosamine. Phosphoenolpyruvate + UDP-N-acetyl-alpha-D-glucosamine <=> UDP-N-acetyl-3-(1-carboxyvinyl)-D-glucosamine + Orthophosphate (R00660, EC 2.5.1.7). Catalysed by UDP-N-acetylglucosamine 1-carboxyvinyltransferase: JNUCC6_17510, murA (JNUCC6_17655).
  UDP-N-acetyl-3-(1-carboxyvinyl)-D-glucosamine => UDP-N-acetylmuramate. UDP-N-acetylmuramate + NAD+ <=> UDP-N-acetyl-3-(1-carboxyvinyl)-D-glucosamine + NADH + H+ (R03191, EC 1.3.1.98). Catalysed by UDP-N-acetylmuramate dehydrogenase: murB (JNUCC6_12995).
  UDP-N-acetylmuramate => UDP-N-acetylmuramoyl-L-alanine. ATP + UDP-N-acetylmuramate + L-Alanine <=> ADP + Orthophosphate + UDP-N-acetylmuramoyl-L-alanine (R03193, EC 6.3.2.8). Catalysed by UDP-N-acetylmuramate--alanine ligase: JNUCC6_09910.
  UDP-N-acetylmuramoyl-L-alanine => UDP-N-acetylmuramoyl-L-alanyl-D-glutamate. ATP + UDP-N-acetylmuramoyl-L-alanine + D-Glutamate <=> ADP + Orthophosphate + UDP-N-acetylmuramoyl-L-alanyl-D-glutamate (R02783, EC 6.3.2.9). Catalysed by UDP-N-acetylmuramoylalanine--D-glutamate ligase: JNUCC6_19515.
  UDP-N-acetylmuramoyl-L-alanyl-D-glutamate => UDP-N-acetylmuramoyl-L-alanyl-gamma-D-glutamyl-L-lysine. ATP + UDP-N-acetylmuramoyl-L-alanyl-D-glutamate + L-Lysine <=> ADP + Orthophosphate + UDP-N-acetylmuramoyl-L-alanyl-gamma-D-glutamyl-L-lysine (R02786, EC 6.3.2.7). Catalysed by UDP-N-acetylmuramoyl-L-alanyl-D-glutamate-L-lysine ligase: JNUCC6_18910.
  UDP-N-acetylmuramoyl-L-alanyl-gamma-D-glutamyl-L-lysine + D-Alanyl-D-alanine => UDPMurNAc(oyl-L-Ala-D-gamma-Glu-L-Lys-D-Ala-D-Ala). ATP + UDP-N-acetylmuramoyl-L-alanyl-gamma-D-glutamyl-L-lysine + D-Alanyl-D-alanine <=> ADP + Orthophosphate + UDPMurNAc(oyl-L-Ala-D-gamma-Glu-L-Lys-D-Ala-D-Ala) (R04573, EC 6.3.2.10). Catalysed by UDP-N-acetylmuramoyl-tripeptide--D-alanyl-D-alanine ligase: JNUCC6_12795.
  UDPMurNAc(oyl-L-Ala-D-gamma-Glu-L-Lys-D-Ala-D-Ala) + di-trans,poly-cis-Undecaprenyl phosphate => MurAc(oyl-L-Ala-D-gamma-Glu-L-Lys-D-Ala-D-Ala)-diphospho-undecaprenol. UDPMurNAc(oyl-L-Ala-D-gamma-Glu-L-Lys-D-Ala-D-Ala) + di-trans,poly-cis-Undecaprenyl phosphate <=> UMP + MurAc(oyl-L-Ala-D-gamma-Glu-L-Lys-D-Ala-D-Ala)-diphospho-undecaprenol (R05629, EC 2.7.8.13). Catalysed by phospho-N-acetylmuramoyl-pentapeptide-transferase: JNUCC6_19510.
  MurAc(oyl-L-Ala-D-gamma-Glu-L-Lys-D-Ala-D-Ala)-diphospho-undecaprenol => Undecaprenyl-diphospho-N-acetylmuramoyl-(N-acetylglucosamine)-L-alanyl-gamma-D-glutamyl-L-lysyl-D-alanyl-D-alanine. MurAc(oyl-L-Ala-D-gamma-Glu-L-Lys-D-Ala-D-Ala)-diphospho-undecaprenol + UDP-N-acetyl-alpha-D-glucosamine <=> Undecaprenyl-diphospho-N-acetylmuramoyl-(N-acetylglucosamine)-L-alanyl-gamma-D-glutamyl-L-lysyl-D-alanyl-D-alanine + UDP (R05662, EC 2.4.1.227). Catalysed by UDP-N-acetylglucosamine--N-acetylmuramyl-(pentapeptide) pyrophosphoryl-undecaprenol N-acetylglucosamine transferase: JNUCC6_00405.
  UDP-N-acetylmuramoyl-L-alanyl-D-glutamate => UDP-N-acetylmuramoyl-L-alanyl-gamma-D-glutamyl-meso-2,6-diaminopimelate. ATP + UDP-N-acetylmuramoyl-L-alanyl-D-glutamate + meso-2,6-Diaminoheptanedioate <=> ADP + Orthophosphate + UDP-N-acetylmuramoyl-L-alanyl-gamma-D-glutamyl-meso-2,6-diaminopimelate (R02788, EC 6.3.2.13). Catalysed by UDP-N-acetylmuramoyl-L-alanyl-D-glutamate--2,6-diaminopimelate ligase: JNUCC6_01155, JNUCC6_19365.
  UDP-N-acetylmuramoyl-L-alanyl-gamma-D-glutamyl-meso-2,6-diaminopimelate + D-Alanyl-D-alanine => UDP-N-acetylmuramoyl-L-alanyl-D-glutamyl-6-carboxy-L-lysyl-D-alanyl-D-alanine. ATP + UDP-N-acetylmuramoyl-L-alanyl-gamma-D-glutamyl-meso-2,6-diaminopimelate + D-Alanyl-D-alanine <=> ADP + Orthophosphate + UDP-N-acetylmuramoyl-L-alanyl-D-glutamyl-6-carboxy-L-lysyl-D-alanyl-D-alanine (R04617, EC 6.3.2.10). Catalysed by UDP-N-acetylmuramoyl-tripeptide--D-alanyl-D-alanine ligase: JNUCC6_12795.
  UDP-N-acetylmuramoyl-L-alanyl-D-glutamyl-6-carboxy-L-lysyl-D-alanyl-D-alanine + di-trans,poly-cis-Undecaprenyl phosphate => Undecaprenyl-diphospho-N-acetylmuramoyl-L-alanyl-D-glutamyl-meso-2,6-diaminopimeloyl-D-alanyl-D-alanine. UDP-N-acetylmuramoyl-L-alanyl-D-glutamyl-6-carboxy-L-lysyl-D-alanyl-D-alanine + di-trans,poly-cis-Undecaprenyl phosphate <=> UMP + Undecaprenyl-diphospho-N-acetylmuramoyl-L-alanyl-D-glutamyl-meso-2,6-diaminopimeloyl-D-alanyl-D-alanine (R05630, EC 2.7.8.13). Catalysed by phospho-N-acetylmuramoyl-pentapeptide-transferase: JNUCC6_19510.
  Undecaprenyl-diphospho-N-acetylmuramoyl-L-alanyl-D-glutamyl-meso-2,6-diaminopimeloyl-D-alanyl-D-alanine => Undecaprenyl-diphospho-N-acetylmuramoyl-(N-acetylglucosamine)-L-alanyl-D-glutamyl-meso-2,6-diaminopimeloyl-D-alanyl-D-alanine. Undecaprenyl-diphospho-N-acetylmuramoyl-L-alanyl-D-glutamyl-meso-2,6-diaminopimeloyl-D-alanyl-D-alanine + UDP-N-acetyl-alpha-D-glucosamine <=> Undecaprenyl-diphospho-N-acetylmuramoyl-(N-acetylglucosamine)-L-alanyl-D-glutamyl-meso-2,6-diaminopimeloyl-D-alanyl-D-alanine + UDP (R05032, EC 2.4.1.227). Catalysed by UDP-N-acetylglucosamine--N-acetylmuramyl-(pentapeptide) pyrophosphoryl-undecaprenol N-acetylglucosamine transferase: JNUCC6_00405.
  UDP-N-acetyl-3-(1-carboxyvinyl)-D-glucosamine => UDP-N-acetylmuramate. UDP-N-acetylmuramate + NADP+ <=> UDP-N-acetyl-3-(1-carboxyvinyl)-D-glucosamine + NADPH + H+ (R03192, EC 1.3.1.98). Catalysed by UDP-N-acetylmuramate dehydrogenase: murB.
  D-Alanine <=> D-Alanyl-D-alanine. ATP + 2 D-Alanine <=> ADP + Orthophosphate + D-Alanyl-D-alanine (R01150, EC 6.3.2.4). Catalysed by D-alanine-D-alanine ligase: JNUCC6_03165, JNUCC6_12800.
  di-trans,poly-cis-Undecaprenol => di-trans,poly-cis-Undecaprenyl phosphate. ATP + di-trans,poly-cis-Undecaprenol <=> ADP + di-trans,poly-cis-Undecaprenyl phosphate (R05626, EC 2.7.1.66). Catalysed by undecaprenol kinase: JNUCC6_08260.
  trans,trans-Farnesyl diphosphate => di-trans,poly-cis-Undecaprenyl diphosphate. trans,trans-Farnesyl diphosphate + 8 Isopentenyl diphosphate <=> di-trans,poly-cis-Undecaprenyl diphosphate + 8 Diphosphate (R06447, EC 2.5.1.31). Catalysed by undecaprenyl diphosphate synthase: JNUCC6_20120.
  di-trans,poly-cis-Undecaprenyl diphosphate => di-trans,poly-cis-Undecaprenyl phosphate. di-trans,poly-cis-Undecaprenyl diphosphate + H2O <=> di-trans,poly-cis-Undecaprenyl phosphate + Orthophosphate (R05627, EC 3.6.1.27). Catalysed by undecaprenyl-diphosphatase: JNUCC6_16820; undecaprenyl-diphosphatase: JNUCC6_13140.

[Other genes on the map]
  JNUCC6_21455: penicillin-binding protein [K05366; EC 2.4.99.28, 3.4.16.4]
  JNUCC6_10530: penicillin-binding protein [K18770; EC 2.4.99.28, 3.4.16.4]
  JNUCC6_17365: PBP1A family penicillin-binding protein [K21464; EC 2.4.99.28, 3.4.16.4]
  JNUCC6_00620: penicillin-binding protein [K08724]
  JNUCC6_19500: PASTA domain-containing protein [K08724]
  JNUCC6_19505: stage V sporulation protein D [K08384]
  JNUCC6_08020: penicillin-binding protein 2 [K21465]
  JNUCC6_11810: D-alanyl-D-alanine carboxypeptidase [K07258; EC 3.4.16.4]
  JNUCC6_14520: D-alanyl-D-alanine carboxypeptidase [K07258; EC 3.4.16.4]
  JNUCC6_20855: D-alanyl-D-alanine carboxypeptidase [K07258; EC 3.4.16.4]
  dacB (JNUCC6_09065): D-alanyl-D-alanine carboxypeptidase/D-alanyl-D-alanine-endopeptidase [K07259; EC 3.4.16.4, 3.4.21.-]
  vanY (JNUCC6_04765): VanY-A/VanY-F/VanY-M family D-Ala-D-Ala carboxypeptidase [K07260; EC 3.4.17.14]
  JNUCC6_12865: M15 family metallopeptidase [K07260; EC 3.4.17.14]
  JNUCC6_09865: penicillin-binding protein [K03693]
